Glycolysis / Gluconeogenesis - Curtobacterium pomorum
KEGG pathway cpom00010
Organism: Curtobacterium pomorum (Prokaryotes > Bacteria > Actinomycetota > Curtobacterium)
Derived from the reference map by orthology, which does not show that the pathway is active here.
Only part of this genome's gene assignments is listed here.
Class: Metabolism > Carbohydrate metabolism

## Pyruvate oxidation, pyruvate => acetyl-CoA (module M00307, complete in this genome)
1. Pyruvate + Thiamin diphosphate => 2-(alpha-Hydroxyethyl)thiamine diphosphate. Pyruvate + Thiamin diphosphate <=> 2-(alpha-Hydroxyethyl)thiamine diphosphate + CO2 (R00014, EC 1.2.4.1). Catalysed by pyruvate dehydrogenase E1 component: aceE (ACGH48_08605).
2. 2-(alpha-Hydroxyethyl)thiamine diphosphate + Enzyme N6-(lipoyl)lysine <=> [Dihydrolipoyllysine-residue acetyltransferase] S-acetyldihydrolipoyllysine + Thiamin diphosphate (R03270, EC 1.2.4.1). Catalysed by pyruvate dehydrogenase E1 component: aceE.
3. [Dihydrolipoyllysine-residue acetyltransferase] S-acetyldihydrolipoyllysine <=> Acetyl-CoA + Enzyme N6-(dihydrolipoyl)lysine. Acetyl-CoA + Enzyme N6-(dihydrolipoyl)lysine <=> CoA + [Dihydrolipoyllysine-residue acetyltransferase] S-acetyldihydrolipoyllysine (R02569, EC 2.3.1.12). Catalysed by pyruvate dehydrogenase E2 component (dihydrolipoyllysine-residue acetyltransferase): sucB (ACGH48_09125).
* Alternative to steps 1-3: Pyruvate => Acetyl-CoA. Pyruvate + CoA + NAD+ <=> Acetyl-CoA + CO2 + NADH + H+ (R00209, EC 1.2.1.104). Catalysed by pyruvate dehydrogenase E1 component: aceE; dihydrolipoyl dehydrogenase: lpdA (ACGH48_09130); pyruvate dehydrogenase E2 component (dihydrolipoyllysine-residue acetyltransferase): sucB.
4. Enzyme N6-(dihydrolipoyl)lysine <=> Enzyme N6-(lipoyl)lysine. Enzyme N6-(dihydrolipoyl)lysine + NAD+ <=> Enzyme N6-(lipoyl)lysine + NADH + H+ (R07618, EC 1.8.1.4). Catalysed by dihydrolipoyl dehydrogenase: lpdA.

## Further reactions
* alpha-D-Glucose => alpha-D-Glucose 6-phosphate. Polyphosphate + alpha-D-Glucose <=> Polyphosphate + alpha-D-Glucose 6-phosphate (R02189, EC 2.7.1.63). Catalysed by polyphosphate glucokinase: ppgK (ACGH48_09065).
* D-Glyceraldehyde 3-phosphate <=> 3-Phospho-D-glyceroyl phosphate. D-Glyceraldehyde 3-phosphate + Orthophosphate + NAD+ <=> 3-Phospho-D-glyceroyl phosphate + NADH + H+ (R01061, EC 1.2.1.12). Catalysed by glyceraldehyde 3-phosphate dehydrogenase (phosphorylating): gap (ACGH48_05445), gap (ACGH48_10580).
* Phosphoenolpyruvate => Pyruvate. ATP + Pyruvate <=> ADP + Phosphoenolpyruvate (R00200, EC 2.7.1.40). Catalysed by pyruvate kinase: pyk (ACGH48_10715).
* D-Fructose 1,6-bisphosphate => D-Fructose 6-phosphate. D-Fructose 1,6-bisphosphate + H2O <=> D-Fructose 6-phosphate + Orthophosphate (R00762, EC 3.1.3.11). Catalysed by fructose-1,6-bisphosphatase II: glpX (ACGH48_04785).
* beta-D-Glucose => beta-D-Glucose 6-phosphate. Polyphosphate + beta-D-Glucose <=> Polyphosphate + beta-D-Glucose 6-phosphate (R02187, EC 2.7.1.63). Catalysed by polyphosphate glucokinase: ppgK.
* D-Glucose 1-phosphate <=> alpha-D-Glucose 6-phosphate (R00959, EC 5.4.2.2). Catalysed by phosphoglucomutase: pgm (ACGH48_03430).

## Modules complete in this genome
* Pyruvate oxidation, pyruvate => acetyl-CoA (M00307)
